Oxidative phosphorylation - Jeotgalibaca porci
KEGG pathway jpo00190
Organism: Jeotgalibaca porci (Prokaryotes > Bacteria > Bacilli > Jeotgalibaca)
The steps and any description are KEGG's general ones. This genome's genes are matched to them by orthology.
Class: Metabolism > Energy metabolism

Genes
G7058_06515: FAD-dependent oxidoreductase [K03885; EC 1.6.5.9]
G7058_04385: hypothetical protein [K02257; EC 2.5.1.141]
G7058_01885: F0F1 ATP synthase subunit alpha [K02111; EC 7.1.2.2, 7.2.2.1]
G7058_04460: F0F1 ATP synthase subunit alpha [K02111; EC 7.1.2.2, 7.2.2.1]
atpD (G7058_01875): F0F1 ATP synthase subunit beta [K02112; EC 7.1.2.2, 7.2.2.1]
atpD (G7058_04450): F0F1 ATP synthase subunit beta [K02112; EC 7.1.2.2, 7.2.2.1]
G7058_01880: F0F1 ATP synthase subunit gamma [K02115]
atpG (G7058_04455): ATP synthase F1 subunit gamma [K02115]
G7058_01890: F0F1 ATP synthase subunit delta [K02113]
atpH (G7058_04465): ATP synthase F1 subunit delta [K02113]
G7058_01870: F0F1 ATP synthase subunit epsilon [K02114]
atpC (G7058_04445): ATP synthase F1 subunit epsilon [K02114]
atpB (G7058_01905): F0F1 ATP synthase subunit A [K02108]
atpB (G7058_04480): F0F1 ATP synthase subunit A [K02108]
atpF (G7058_01895): F0F1 ATP synthase subunit B [K02109]
G7058_04470: ATP synthase F0 subunit B [K02109]
atpE (G7058_01900): F0F1 ATP synthase subunit C [K02110]
atpE (G7058_04475): ATP synthase F0 subunit C [K02110]
G7058_02180: V-type ATP synthase subunit A [K02117; EC 7.1.2.2, 7.2.2.1]
G7058_02175: V-type ATP synthase subunit B [K02118]
G7058_02190: V-type ATPase subunit [K02119]
G7058_02170: V-type ATP synthase subunit D [K02120]
G7058_02195: hypothetical protein [K02121]
G7058_02185: V-type ATP synthase subunit F [K02122]
G7058_02210: hypothetical protein [K02107]
G7058_02205: V-type ATP synthase subunit I [K02123]
G7058_02200: V-type ATP synthase subunit K [K02124]
G7058_01005: manganese-dependent inorganic pyrophosphatase [K15986; EC 3.6.1.1]
G7058_09845: RNA degradosome polyphosphate kinase [K00937; EC 2.7.4.1]

Modules complete in this genome
F-type ATPase, prokaryotes and chloroplasts (M00157)
V/A-type ATPase, prokaryotes (M00159)
